Protein translocation > chloroplast > thylakoid membrane Tat translocation system > component HCF106
Chlamydomonas reinhardtii, MapMan bin assignment (PLAZA 5.0)

Identifier: 23.1.6.3
Parent bin: Protein translocation > chloroplast > thylakoid membrane Tat translocation system

Genes assigned to this bin (1):
- CHLRE_08g371650v5 (uncharacterized protein)
